A KEGG organism pathway
Organism: Pantoea stewartii subsp. stewartii (Prokaryotes > Bacteria > Enterobacteria > Pantoea)
Derived from the reference map by orthology, which does not show that the pathway is active here.

Genes:
  DSJ_22200: undecaprenyl-phosphate alpha-N-acetylglucosaminyl 1-phosphate transferase [K02851; EC 2.7.8.33, 2.7.8.35]

This pathway is O-Antigen repeat unit biosynthesis - Pantoea stewartii subsp. stewartii.
KEGG pathway pstw00542
Class: Metabolism > Glycan biosynthesis and metabolism

O-antigen is a repetitive glycan polymer synthesized as the most variable part in the lipopolysaccharide (LPS) biosynthesis (map00541). Structural diversity of O-antigen repeat units results from genetic diversity as summarized here for completely sequenced Escherichia coli genomes, many of which are for pathogenic strains.
